One subsystem of EMBL GEMs Rubritalea marina DSM 17716, a genome-scale metabolic model of Rubritalea marina DSM 17716: 5 reactions and 5 genes.
The model file names no subsystems; reactions are grouped by the subsystem or pathway that their identifiers have in BiGG, VMH, KEGG or MetaCyc, so a group may be only a fragment of its pathway.

1. Glycine hydroxymethyltransferase, reversible, EC 2.1.2.1
   L-Serine + 5,6,7,8-Tetrahydrofolate ⇌ Glycine + H2O + 5,10-Methylenetetrahydrofolate  (cytosol)
   Genes: WP_018970331.1

2. Glycerate kinase, EC 2.7.1.31
   ATP + (R)-Glycerate → D-Glycerate 2-phosphate + ADP + H+  (cytosol)
   Genes: WP_018968849.1

3. Phosphoglycerate dehydrogenase, EC 1.1.1.95
   3-Phospho-D-glycerate + NAD+ → 3-Phosphohydroxypyruvate + H+ + NADH  (cytosol)
   Genes: WP_018970614.1

4. Phosphoserine transaminase, EC 2.6.1.52
   3-Phosphohydroxypyruvate + L-Glutamate → 2-Oxoglutarate + O-Phospho-L-serine  (cytosol)
   Genes: WP_018968665.1

5. L-serine deaminase, EC 4.3.1.19
   L-Serine → Ammonium + Pyruvate  (cytosol)
   Genes: WP_018969393.1

Genes: WP_018970331.1, WP_018968849.1, WP_018970614.1, WP_018968665.1, WP_018969393.1

Subsystem: Glycine and Serine Metabolism